A KEGG organism pathway
Organism: Massilia litorea (Prokaryotes > Bacteria > Betaproteobacteria > Massilia)
Projected from a reference pathway through KEGG orthologs, so not all of it need apply to this organism.

Reaction sequence 1:
(1) L-Aspartate => 4-Phospho-L-aspartate. ATP + L-Aspartate <=> ADP + 4-Phospho-L-aspartate (R00480, EC 2.7.2.4). Catalysed by aspartate kinase: LPB04_20295.
(2) 4-Phospho-L-aspartate => L-Aspartate 4-semialdehyde. L-Aspartate 4-semialdehyde + Orthophosphate + NADP+ <=> 4-Phospho-L-aspartate + NADPH + H+ (R02291, EC 1.2.1.11). Catalysed by aspartate-semialdehyde dehydrogenase: asd (LPB04_12225).
(3) L-Aspartate 4-semialdehyde => (2S,4S)-4-Hydroxy-2,3,4,5-tetrahydrodipicolinate. L-Aspartate 4-semialdehyde + Pyruvate <=> (2S,4S)-4-Hydroxy-2,3,4,5-tetrahydrodipicolinate + H2O (R10147, EC 4.3.3.7). Catalysed by 4-hydroxy-tetrahydrodipicolinate synthase: LPB04_11985.
(4) (2S,4S)-4-Hydroxy-2,3,4,5-tetrahydrodipicolinate => 2,3,4,5-Tetrahydrodipicolinate. 2,3,4,5-Tetrahydrodipicolinate + NAD+ + H2O <=> (2S,4S)-4-Hydroxy-2,3,4,5-tetrahydrodipicolinate + NADH + H+ (R04198, EC 1.17.1.8). Catalysed by 4-hydroxy-tetrahydrodipicolinate reductase: dapB (LPB04_07635). Alternatively: 2,3,4,5-Tetrahydrodipicolinate + NADP+ + H2O <=> (2S,4S)-4-Hydroxy-2,3,4,5-tetrahydrodipicolinate + NADPH + H+ (R04199, EC 1.17.1.8). Catalysed by 4-hydroxy-tetrahydrodipicolinate reductase: dapB.
(5) 2,3,4,5-Tetrahydrodipicolinate => N-Succinyl-2-L-amino-6-oxoheptanedioate. Succinyl-CoA + 2,3,4,5-Tetrahydrodipicolinate + H2O <=> CoA + N-Succinyl-2-L-amino-6-oxoheptanedioate (R04365, EC 2.3.1.117). Catalysed by 2,3,4,5-tetrahydropyridine-2,6-dicarboxylate N-succinyltransferase: dapD (LPB04_13670).
(6) N-Succinyl-2-L-amino-6-oxoheptanedioate <=> N-Succinyl-LL-2,6-diaminoheptanedioate. N-Succinyl-LL-2,6-diaminoheptanedioate + 2-Oxoglutarate <=> N-Succinyl-2-L-amino-6-oxoheptanedioate + L-Glutamate (R04475, EC 2.6.1.17). Catalysed by N-succinyldiaminopimelate aminotransferase: LPB04_13675.
(7) N-Succinyl-LL-2,6-diaminoheptanedioate => LL-2,6-Diaminoheptanedioate. N-Succinyl-LL-2,6-diaminoheptanedioate + H2O <=> Succinate + LL-2,6-Diaminoheptanedioate (R02734, EC 3.5.1.18). Catalysed by succinyl-diaminopimelate desuccinylase: dapE (LPB04_13650).
(8) LL-2,6-Diaminoheptanedioate <=> meso-2,6-Diaminoheptanedioate (R02735, EC 5.1.1.7). Catalysed by diaminopimelate epimerase: dapF (LPB04_07125).
(9) meso-2,6-Diaminoheptanedioate => L-Lysine. meso-2,6-Diaminoheptanedioate <=> L-Lysine + CO2 (R00451, EC 4.1.1.20). Catalysed by diaminopimelate decarboxylase: lysA (LPB04_03720), LPB04_06570.

Further reactions:
2-Oxoadipate <=> L-2-Aminoadipate. L-2-Aminoadipate + 2-Oxoglutarate <=> 2-Oxoadipate + L-Glutamate (R01939, EC 2.6.1.39). Catalysed by 2-aminoadipate transaminase: LPB04_13690.
meso-2,6-Diaminoheptanedioate => UDP-N-acetylmuramoyl-L-alanyl-gamma-D-glutamyl-meso-2,6-diaminopimelate. ATP + UDP-N-acetylmuramoyl-L-alanyl-D-glutamate + meso-2,6-Diaminoheptanedioate <=> ADP + Orthophosphate + UDP-N-acetylmuramoyl-L-alanyl-gamma-D-glutamyl-meso-2,6-diaminopimelate (R02788, EC 6.3.2.13). Catalysed by UDP-N-acetylmuramoyl-L-alanyl-D-glutamate--2,6-diaminopimelate ligase: LPB04_01115.
UDP-N-acetylmuramoyl-L-alanyl-gamma-D-glutamyl-meso-2,6-diaminopimelate => UDP-N-acetylmuramoyl-L-alanyl-D-glutamyl-6-carboxy-L-lysyl-D-alanyl-D-alanine. ATP + UDP-N-acetylmuramoyl-L-alanyl-gamma-D-glutamyl-meso-2,6-diaminopimelate + D-Alanyl-D-alanine <=> ADP + Orthophosphate + UDP-N-acetylmuramoyl-L-alanyl-D-glutamyl-6-carboxy-L-lysyl-D-alanyl-D-alanine (R04617, EC 6.3.2.10). Catalysed by UDP-N-acetylmuramoyl-tripeptide--D-alanyl-D-alanine ligase: murF (LPB04_01110).
L-Homoserine <=> L-Aspartate 4-semialdehyde. L-Homoserine + NAD+ <=> L-Aspartate 4-semialdehyde + NADH + H+ (R01773, EC 1.1.1.3). Catalysed by homoserine dehydrogenase: LPB04_12360.
L-Homoserine <=> L-Aspartate 4-semialdehyde. L-Homoserine + NADP+ <=> L-Aspartate 4-semialdehyde + NADPH + H+ (R01775, EC 1.1.1.3). Catalysed by homoserine dehydrogenase: LPB04_12360.

Name of this pathway: Lysine biosynthesis - Massilia litorea
KEGG pathway mlir00300
Class: Metabolism > Amino acid metabolism

Modules complete in this genome:
Lysine biosynthesis, succinyl-DAP pathway, aspartate => lysine (M00016)
